Organism: Cucumis sativus
Source: MapMan bin assignment (MapMan store resource 536)

Genes assigned to this bin (1):
- yp_247629.1

MapMan bin: Photosynthesis > photophosphorylation > photosystem II > PS-II complex > component PsbH
Identifier: 1.1.1.2.3
Parent bin: Photosynthesis > photophosphorylation > photosystem II > PS-II complex
